Purine biosynthesis in Tsuneonella mangrovi C9-11

Genome GCF_002269345.1 (Alphaproteobacteria); 18 of 20 orthologous groups present.

- PurF, Glutamine phosphoribosylpyrophosphate amidotransferase (COG0034; EC 2.4.2.14): CJO11_RS01765 (WP_095013151.1, 489 aa)
- PurD, Phosphoribosylamine-glycine ligase (COG0151; EC 6.3.4.13): CJO11_RS08760 (WP_095012366.1, 435 aa)
- PurN, Folate-dependent phosphoribosylglycinamide formyltransferase (COG0299; EC 2.1.2.2): CJO11_RS04645 (WP_276270900.1, 325 aa)
- PurT, Formate-dependent phosphoribosylglycinamide formyltransferase (COG0027; EC 2.1.2.-): CJO11_RS12425 (WP_095012986.1, 391 aa)
- PurU, Formyltetrahydrofolate hydrolase (COG0788; EC 3.5.1.10): CJO11_RS12175 (WP_095012942.1, 291 aa)
- PurL1, Phosphoribosylformylglycinamidine (FGAM) synthase, synthetase domain (COG0046; EC 6.3.5.3): CJO11_RS00765 (WP_095010994.1, 751 aa)
- PurL2, Phosphoribosylformylglycinamidine (FGAM) synthase, glutamine amidotransferase domain (COG0047; EC 6.3.5.3): CJO11_RS11825 (WP_095012888.1, 225 aa)
- PurS, Phosphoribosylformylglycinamidine (FGAM) synthase, PurS subunit (COG1828; EC 6.3.5.3): CJO11_RS11830 (WP_095012889.1, 79 aa)
- PurM, Phosphoribosylaminoimidazole (AIR) synthetase (COG0150; EC 6.3.3.1): CJO11_RS04640 (WP_095013220.1, 368 aa)
- PurK, Phosphoribosylaminoimidazole carboxylase (NCAIR synthetase) (COG0026; EC 6.3.4.18): CJO11_RS09135 (WP_095012435.1, 351 aa)
- PurE, Phosphoribosylcarboxyaminoimidazole (NCAIR) mutase (COG0041; EC 5.4.99.18): CJO11_RS09140 (WP_169829167.1, 158 aa)
- PurC, Phosphoribosylaminoimidazole-succinocarboxamide (SAICAR) synthase (COG0152; EC 6.3.2.6): CJO11_RS11845 (WP_095012892.1, 268 aa)
- PurB, Adenylosuccinate lyase (COG0015; EC 4.3.2.2): CJO11_RS02730 (WP_095011335.1, 437 aa)
- PurH, Phosphoribosylaminoimidazolecarboxamide formyltransferase (AICAR transformylase) (COG0138; EC 2.1.2.3): CJO11_RS08970 (WP_095012406.1, 529 aa)
- PurA, Adenylosuccinate synthase (COG0104; EC 6.3.4.4): CJO11_RS03880 (WP_095011536.1, 429 aa)
- GuaB, IMP dehydrogenase/GMP reductase (COG0516; EC 1.1.1.205): CJO11_RS01825 (WP_240504520.1, 487 aa)
- GuaA1, GMP synthase, glutamine amidotransferase domain (COG0518; EC 6.3.5.2): CJO11_RS09895 (WP_095012566.1, 524 aa), CJO11_RS12660 (WP_095013031.1, 233 aa)
- GuaA2, GMP synthase, PP-ATPase domain/subunit (COG0519; EC 6.3.5.2): CJO11_RS09895 (WP_095012566.1, 524 aa)
Not found in this genome: PurP (COG1759), PurO (COG3363)
